Organism: Miscanthus sinensis
Source: MapMan bin assignment (PLAZA 5.0)

Acid beta-fructofuranosidase (12):
Misin01G091000 Misin02G079000 Misin07G350100 Misin08G154500 Misin11G067000 Misin11G067200 Misin11G259200 Misin11G259400 Misin12G071500 Misin12G071600 Misin12G071800 Misin12G263400

Acid beta-fructofuranosidase (4):
Misin07G006200, Misin08G002400, Misin11G156300, Misin12G159000

Alkaline (11):
Misin02G364000, Misin05G148000, Misin06G136600, Misin07G352400, Misin07G370100, Misin07G498900, Misin08G152100, Misin08G160000, Misin08G266800, Misin09G055300, Misin10G043200

MapMan bin: Carbohydrate metabolism > sucrose metabolism > degradation > invertase activities
Identifier: 3.1.4.1
Parent bin: Carbohydrate metabolism > sucrose metabolism > degradation
Child terms with annotated genes: Carbohydrate metabolism > sucrose metabolism > degradation > invertase activities > acid beta-fructofuranosidase (CWIN) (12); Carbohydrate metabolism > sucrose metabolism > degradation > invertase activities > acid beta-fructofuranosidase (VIN) (4); Carbohydrate metabolism > sucrose metabolism > degradation > invertase activities > alkaline sucrose-specific invertase (CIN) (11)
